Organism: Limnobacter SAORIC-580, genome GCF_013004065.1 (Betaproteobacteria); 4 of 6 orthologous groups of one pathway present.

- PpsA, Phosphoenolpyruvate synthase/pyruvate phosphate dikinase (COG0574; EC 2.7.9.1;EC 2.7.9.2): HKT17_RS07760 (WP_105029109.1, 802 aa)
  pyruvate + phosphate + ATP = phosphoenolpyruvate + AMP + diphosphate + H(+); pyruvate + ATP + H2O = phosphoenolpyruvate + AMP + phosphate + 2 H(+)
- PckG, Phosphoenolpyruvate carboxykinase, GTP-dependent (COG1274; EC 4.1.1.32): HKT17_RS15390 (WP_171101285.1, 613 aa)
  oxaloacetate + GTP = phosphoenolpyruvate + GDP + CO2
- Fbp, Fructose-1,6-bisphosphatase (COG0158; EC 3.1.3.11): HKT17_RS11425 (WP_256367088.1, 324 aa)
  beta-D-fructose 1,6-bisphosphate + H2O = beta-D-fructose 6-phosphate + phosphate
- SuhB, Archaeal fructose-1,6-bisphosphatase (COG0483; EC 3.1.3.11): HKT17_RS06040 (WP_168426947.1, 255 aa)
  beta-D-fructose 1,6-bisphosphate + H2O = beta-D-fructose 6-phosphate + phosphate
Not found in this genome: PckA (COG1866), FbpC (COG3855)

Pathway or system: Gluconeogenesis.
